Organism: Chitinophaga barathri. Proteins placed by automatic annotation (unreviewed entries).

Sub-pathway: UDP-alpha-D-glucuronate from UDP-alpha-D-glucose
Step 1 of 1: UDP-glucose 6-dehydrogenase (EC 1.1.1.22). Genes: EG028_22750 (A0A3N4MB53)
  UDP-alpha-D-glucose + 2 NAD(+) + H2O = UDP-alpha-D-glucuronate + 2 NADH + 3 H(+) [RHEA:23596]

Pathway: UDP-alpha-D-glucuronate biosynthesis (nucleotide-sugar biosynthesis) in Chitinophaga barathri.
